MapMan bin: Secondary metabolism > phenolics > flavonoid biosynthesis > dihydroflavonols > flavanone 3-hydroxylase
Species: Cenchrus purpureus
Database: MapMan bin assignment (PLAZA 5.0)
Identifier: 9.2.2.5.3
Parent bin: Secondary metabolism > phenolics > flavonoid biosynthesis > dihydroflavonols

Genes assigned to this bin (2):
- GWHGAORA063479
- GWHGAORA020853
